Chromatin organisation > DNA methylation > RNA-directed DNA methylation (RdDM) pathway > ribonuclease (RTL2)
Capsicum annuum, MapMan bin assignment (PLAZA 5.0)

Identifier: 12.5.1.12
Parent bin: Chromatin organisation > DNA methylation > RNA-directed DNA methylation (RdDM) pathway

Genes assigned to this bin (2):
- CAN.G492.19
- CAN.G952.2
